Pathway: Terpenoid backbone biosynthesis - Otolemur garnettii (small-eared galago)
KEGG pathway oga00900
Organism: Otolemur garnettii (small-eared galago) (Eukaryotes > Animals > Mammals > Primates)
Derived from the reference map by orthology, which does not show that the pathway is active here.
Class: Metabolism > Metabolism of terpenoids and polyketides

Terpenoids, also known as isoprenoids, are a large class of natural products consisting of isoprene (C5) units. There are two biosynthetic pathways, the mevalonate pathway and the non-mevalonate pathway or the MEP/DOXP pathway, for the terpenoid building blocks: isopentenyl diphosphate (IPP) and dimethylallyl diphosphate (DMAPP). The action of prenyltransferases then generates higher-order building blocks: geranyl diphosphate (GPP), farsenyl diphosphate (FPP), and geranylgeranyl diphosphate (GGPP), which are the precursors of monoterpenoids (C10), sesquiterpenoids (C15), and diterpenoids (C20), respectively. Condensation of these building blocks gives rise to the precursors of sterols (C30) and carotenoids (C40). The MEP/DOXP pathway is absent in higher animals and fungi, but in green plants the MEP/DOXP and mevalonate pathways co-exist in separate cellular compartments. The MEP/DOXP pathway, operating in the plastids, is responsible for the formation of essential oil monoterpenes and linalyl acetate, some sesquiterpenes, diterpenes, and carotenoids and phytol. The mevalonate pathway, operating in the cytosol, gives rise to triterpenes, sterols, and most sesquiterpenes.

## C5 isoprenoid biosynthesis, mevalonate pathway (module M00095, complete in this genome)
1) Acetyl-CoA <=> Acetoacetyl-CoA. 2 Acetyl-CoA <=> CoA + Acetoacetyl-CoA (R00238, EC 2.3.1.9). Catalysed by acetyl-CoA C-acetyltransferase: ACAT1 (100947262), ACAT2 (100953561).
2) Acetoacetyl-CoA + Acetyl-CoA => (S)-3-Hydroxy-3-methylglutaryl-CoA. (S)-3-Hydroxy-3-methylglutaryl-CoA + CoA <=> Acetyl-CoA + H2O + Acetoacetyl-CoA (R01978, EC 2.3.3.10). Catalysed by hydroxymethylglutaryl-CoA synthase: HMGCS2 (100965413), HMGCS1 (100952307).
3) (S)-3-Hydroxy-3-methylglutaryl-CoA => (R)-Mevalonate. (R)-Mevalonate + CoA + 2 NADP+ <=> (S)-3-Hydroxy-3-methylglutaryl-CoA + 2 NADPH + 2 H+ (R02082, EC 1.1.1.34). Catalysed by hydroxymethylglutaryl-CoA reductase (NADPH): HMGCR (100965474).
4) (R)-Mevalonate => (R)-5-Phosphomevalonate. ATP + (R)-Mevalonate <=> ADP + (R)-5-Phosphomevalonate (R02245, EC 2.7.1.36). Catalysed by mevalonate kinase: MVK (100961216).
5) (R)-5-Phosphomevalonate => (R)-5-Diphosphomevalonate. ATP + (R)-5-Phosphomevalonate <=> ADP + (R)-5-Diphosphomevalonate (R03245, EC 2.7.4.2). Catalysed by phosphomevalonate kinase: PMVK (100967005).
6) (R)-5-Diphosphomevalonate => Isopentenyl diphosphate. ATP + (R)-5-Diphosphomevalonate <=> ADP + Orthophosphate + Isopentenyl diphosphate + CO2 (R01121, EC 4.1.1.33). Catalysed by diphosphomevalonate decarboxylase: MVD (100967151).
7) Isopentenyl diphosphate <=> Dimethylallyl diphosphate (R01123, EC 5.3.3.2). Catalysed by isopentenyl-diphosphate Delta-isomerase: IDI1 (100944382), IDI2 (100944705).

## C10-C20 isoprenoid biosynthesis, non-plant eukaryotes (module M00367, complete in this genome)
1) Dimethylallyl diphosphate + Isopentenyl diphosphate => Geranyl diphosphate. Dimethylallyl diphosphate + Isopentenyl diphosphate <=> Diphosphate + Geranyl diphosphate (R01658, EC 2.5.1.1). Catalysed by farnesyl diphosphate synthase: FDPS (100955259); geranylgeranyl diphosphate synthase, type III: GGPS1 (100965550).
2) Geranyl diphosphate + Isopentenyl diphosphate => trans,trans-Farnesyl diphosphate. Geranyl diphosphate + Isopentenyl diphosphate <=> Diphosphate + trans,trans-Farnesyl diphosphate (R02003, EC 2.5.1.10). Catalysed by farnesyl diphosphate synthase: FDPS; geranylgeranyl diphosphate synthase, type III: GGPS1.
3) trans,trans-Farnesyl diphosphate + Isopentenyl diphosphate => Geranylgeranyl diphosphate. trans,trans-Farnesyl diphosphate + Isopentenyl diphosphate <=> Diphosphate + Geranylgeranyl diphosphate (R02061, EC 2.5.1.29). Catalysed by geranylgeranyl diphosphate synthase, type III: GGPS1.

## Further reactions
- trans,trans-Farnesyl diphosphate => ditrans,polycis-Polyprenyl diphosphate. trans,trans-Farnesyl diphosphate + n Isopentenyl diphosphate <=> ditrans,polycis-Polyprenyl diphosphate + n Diphosphate (R05556, EC 2.5.1.87). Catalysed by ditrans,polycis-polyprenyl diphosphate synthase: DHDDS (100964101); dehydrodolichyl diphosphate syntase complex subunit NUS1: 100966126, NUS1 (100964923).
- trans,trans-Farnesyl diphosphate => all-trans-Decaprenyl diphosphate. trans,trans-Farnesyl diphosphate + 7 Isopentenyl diphosphate <=> all-trans-Decaprenyl diphosphate + 7 Diphosphate (R09249, EC 2.5.1.91). Catalysed by decaprenyl-diphosphate synthase subunit 1: PDSS1 (100964759); decaprenyl-diphosphate synthase subunit 2: PDSS2 (100951916).
- trans,trans-Farnesyl diphosphate => S-Farnesyl protein. trans,trans-Farnesyl diphosphate + Protein-cysteine <=> S-Farnesyl protein + Diphosphate (R09844, EC 2.5.1.58). Catalysed by protein farnesyltransferase subunit beta: FNTB (100943586); protein farnesyltransferase/geranylgeranyltransferase type-1 subunit alpha: FNTA (100951363).
- S-Farnesyl protein => Protein C-terminal S-farnesyl-L-cysteine. S-Farnesyl protein + H2O <=> Protein C-terminal S-farnesyl-L-cysteine + Peptide (R09845, EC 3.4.24.84). Catalysed by STE24 endopeptidase: ZMPSTE24 (100959377); intramembrane prenyl-peptidase: RCE1 (100945932).
- Protein C-terminal S-farnesyl-L-cysteine => Protein C-terminal S-farnesyl-L-cysteine methyl ester. S-Adenosyl-L-methionine + Protein C-terminal S-farnesyl-L-cysteine <=> S-Adenosyl-L-homocysteine + Protein C-terminal S-farnesyl-L-cysteine methyl ester (R04496, EC 2.1.1.100). Catalysed by protein-S-isoprenylcysteine O-methyltransferase: ICMT (100944414).
- Farnesylcysteine => 2-trans,6-trans-Farnesal. Farnesylcysteine + Oxygen + H2O <=> 2-trans,6-trans-Farnesal + L-Cysteine + Hydrogen peroxide (R09562, EC 1.8.3.5, 1.8.3.6). Catalysed by prenylcysteine oxidase / farnesylcysteine lyase: PCYOX1 (100954104).

## Compounds on the reference map, across all species
Pyruvate; Acetyl-CoA; D-Glyceraldehyde 3-phosphate; Isopentenyl diphosphate; Dimethylallyl diphosphate; Acetoacetyl-CoA; Geranyl diphosphate; Geranylgeranyl diphosphate; (S)-3-Hydroxy-3-methylglutaryl-CoA; (R)-Mevalonate; trans,trans-Farnesyl diphosphate; (R)-5-Phosphomevalonate; (2E,6E)-Farnesol; (R)-5-Diphosphomevalonate; all-trans-Hexaprenyl diphosphate; cis-1,4-Polyisoprene; 2-trans,6-trans-Farnesal; all-trans-Nonaprenyl diphosphate; all-trans-Octaprenyl diphosphate; all-trans-Heptaprenyl diphosphate; Protein C-terminal S-farnesyl-L-cysteine; di-trans,poly-cis-Undecaprenyl diphosphate; Protein C-terminal S-farnesyl-L-cysteine methyl ester; Phytyl diphosphate; ditrans,polycis-Polyprenyl diphosphate; Polyprenol; 2-C-Methyl-D-erythritol 4-phosphate; 4-(Cytidine 5'-diphospho)-2-C-methyl-D-erythritol; 2-Phospho-4-(cytidine 5'-diphospho)-2-C-methyl-D-erythritol; 1-Deoxy-D-xylulose 5-phosphate; 2-C-Methyl-D-erythritol 2,4-cyclodiphosphate; 1-Hydroxy-2-methyl-2-butenyl 4-diphosphate; Isoprene; 2-cis,6-trans-Farnesyl diphosphate; all-trans-Decaprenyl diphosphate; trans,octacis-Decaprenyl diphosphate; Farnesylcysteine; 2-cis,6-cis-Farnesyl diphosphate; tritrans,heptacis-Undecaprenyl diphosphate; trans,polycis-Polyprenyl diphosphate; S-Farnesyl protein; trans,trans-Farnesyl phosphate; Isopentenyl phosphate; (R)-Mevalonate 3-phosphate; (R)-Mevalonate 3,5-bisphosphate; trans-Anhydromevalonate 5-phosphate

## Modules complete in this genome
- C10-C20 isoprenoid biosynthesis, non-plant eukaryotes (M00367)
- C5 isoprenoid biosynthesis, mevalonate pathway (M00095)

## Related pathways
- Glycolysis / Gluconeogenesis; Steroid biosynthesis; Ubiquinone and other terpenoid-quinone biosynthesis; Cysteine and methionine metabolism; N-Glycan biosynthesis
